XMP biosynthesis via de novo pathway in Propionivibrio dicarboxylicus

Class: Purine metabolism. Proteins placed by automatic annotation (unreviewed entries).

Sub-pathway: XMP from IMP
Step 1 of 1: IMP dehydrogenase (EC 1.1.1.205). Genes: guaB (SAMN05660652_01860, A0A1G8D8D5)
  IMP + NAD(+) + H2O = XMP + NADH + H(+) [RHEA:11708]
